EMBL GEMs Janibacter corallicola NBRC 107790: Cysteine Metabolism
Organism: Janibacter corallicola NBRC 107790
9 reactions and 15 genes.
The model file names no subsystems; reactions are grouped by the subsystem or pathway that their identifiers have in BiGG, VMH, KEGG or MetaCyc, so a group may be only a fragment of its pathway.

reaction | equation | compartment | EC | gene rule | PMID
Alanyl aminopeptidase (cys-gly) | Cys-Gly + H2O → L-Cysteine + Glycine | cytosol | 3.4.13.18 | WP_068250081.1 or WP_068252444.1 or WP_068254592.1 | -
Cysteine Desulfhydrase | L-Cysteine + H2O → Hydrogen sulfide + Ammonium + Pyruvate | cytosol | 4.4.1.8 | WP_068257614.1 | -
Cysteine synthase | O-Acetyl-L-serine + Hydrogen sulfide → Acetate + L-Cysteine + H+ | cytosol | 2.5.1.65 | WP_068249796.1 or WP_068254887.1 | -
Cysteine desulfurase | L-Cysteine → L-Alanine + Sulfur | cytosol | - | WP_068250081.1 | -
Sulfate adenyltransferase | ATP + GTP + H2O + Sulfate → Adenosine 5'-phosphosulfate + GDP + Phosphate + Diphosphate | cytosol | 2.7.7.4 | WP_068249645.1 or (WP_068255449.1 and WP_068257552.1) | -
Adenylyl-sulfate kinase | Adenosine 5'-phosphosulfate + ATP → ADP + H+ + 3'-Phosphoadenylyl sulfate | cytosol | 2.7.1.25 | WP_068255417.1 or WP_084342989.1 or (WP_068255449.1 and WP_068257552.1) | -
Phosphoadenylyl-sulfate reductase (thioredoxin) | 3'-Phosphoadenylyl sulfate + Reduced thioredoxin → 2 H+ + Adenosine 3',5'-bisphosphate + Sulfite + Oxidized thioredoxin | cytosol | 1.8.4.8 | WP_068250854.1 or WP_068257050.1 | -
3',5'-bisphosphate nucleotidase | H2O + Adenosine 3',5'-bisphosphate → AMP + Phosphate | cytosol | 3.1.3.7 | WP_068254555.1 | -
Serine O-acetyltransferase | Acetyl-CoA + L-Serine ⇌ O-Acetyl-L-serine + CoA | cytosol | 2.3.1.30 | WP_068254905.1 | -